Organism: Ligilactobacillus saerimneri 30a. Proteins placed by automatic annotation (unreviewed entries).

Sub-pathway: AMP from ADP
Step 1 of 1: adenylate kinase (EC 2.7.4.3). Genes: adk (D271_00350, M5J7P2)
  AMP + ATP = 2 ADP [RHEA:12973]

Sub-pathway: AMP from adenine
Step 1 of 1: adenine phosphoribosyltransferase (EC 2.4.2.7). Genes: apt (D271_06815, M5J7G1)
  AMP + diphosphate = 5-phospho-alpha-D-ribose 1-diphosphate + adenine [RHEA:16609]

Pathway: AMP biosynthesis via salvage pathway (purine metabolism) in Ligilactobacillus saerimneri 30a.
